RNA processing > RNA homeostasis > Exosome complex > associated co-factor activities > SUPERKILLER (SKI) regulation complex
Chenopodium quinoa, MapMan bin assignment (MapMan store resource 546)

Identifier: 16.4.2.2.6
Parent bin: RNA processing > RNA homeostasis > Exosome complex > associated co-factor activities
Child terms with annotated genes: RNA processing > RNA homeostasis > Exosome complex > associated co-factor activities > SUPERKILLER (SKI) regulation complex > RNA helicase component SKI2 (1); RNA processing > RNA homeostasis > Exosome complex > associated co-factor activities > SUPERKILLER (SKI) regulation complex > component SKI3 (2); RNA processing > RNA homeostasis > Exosome complex > associated co-factor activities > SUPERKILLER (SKI) regulation complex > component SKI8/VIP3 (2); RNA processing > RNA homeostasis > Exosome complex > associated co-factor activities > SUPERKILLER (SKI) regulation complex > associated EXO9 interaction GTPase (SKI7) (2)

RNA processing > RNA homeostasis > Exosome complex > associated co-factor activities > SUPERKILLER (SKI) regulation complex > RNA helicase component SKI2 (1):
aur62001703-ra

RNA processing > RNA homeostasis > Exosome complex > associated co-factor activities > SUPERKILLER (SKI) regulation complex > component SKI3 (2):
- aur62042533-ra
- aur62035192-ra

RNA processing > RNA homeostasis > Exosome complex > associated co-factor activities > SUPERKILLER (SKI) regulation complex > component SKI8/VIP3 (2):
aur62038818-ra aur62041890-ra

RNA processing > RNA homeostasis > Exosome complex > associated co-factor activities > SUPERKILLER (SKI) regulation complex > associated EXO9 interaction GTPase (SKI7) (2):
aur62009047-ra, aur62020615-ra
